Organism: Faecalicatena contorta. Proteins placed by automatic annotation (unreviewed entries).

Other members. Genes: SAMN05216529_11348 (A0A316AEM4)

Pathway: alginate biosynthesis (glycan biosynthesis) in Faecalicatena contorta.
